D-Alanine metabolism in Lentihominibacter faecis
Subsystem of 2764712.3 (emmamglass/ProbioticsAndWomensHealth), a genome-scale metabolic model of Lentihominibacter faecis. It holds 3 reactions and 5 genes.
The model file names no subsystems; reactions are grouped by the subsystem or pathway that their identifiers have in BiGG, VMH, KEGG or MetaCyc, so a group may be only a fragment of its pathway.
Gene identifiers with a prefix, such as amij:EQM06_00470, appear to be sequence matches in KEGG and can belong to other species.

- L-Alanine ⇌ D-Alanine in the cytosol. ALAR (EC 5.1.1.1), encoded by amij:EQM06_00470.
- D-Alanine + (Ribitol phosphate)n + ATP ⇌ O-D-Alanyl-poly(ribitol phosphate) + PPi + AMP + H+ in the cytosol. D-Alanine:poly(ribitol phosphate) ligase (AMP-forming) (EC 6.1.1.13), encoded by ruj:E5Z56_02640 or cbm:CBF_2644 or ruj:E5Z56_02645.
- ATP + 2 D-Alanine → ADP + Phosphate + H+ + Ala-Ala in the cytosol. ALAALAr (EC 6.3.2.4), encoded by mdv:C5Q96_07375.